Glutamate metabolism in Shigella dysenteriae Sd197
Subsystem of AGORA2 Shigella dysenteriae Sd197, a genome-scale metabolic model of Shigella dysenteriae Sd197, version 2.01. It holds 15 reactions and 21 genes.

- D-Glutamate ⇌ L-glutamate in the cytosol. glutamate racemase (EC 5.1.1.3), encoded by 300267.13.4448.peg.
- 4-Aminobutanoate + 2-Oxoglutarate ⇌ L-glutamate + Succinic semialdehyde in the cytosol. 4-aminobutyrate transaminase (EC 2.6.1.19), encoded by g.231.peg.2126 or g.231.peg.1905 or g.231.peg.2022.
- 2-Oxoglutarate + L-alanine ⇌ L-glutamate + Pyruvate in the cytosol. L-Alanine Transaminase (EC 2.6.1.2), encoded by 300267.13.2997.peg.
- ATP + L-glutamate + Ammonium → ADP + L-glutamine + H+ + phosphate in the cytosol. Glutamine Synthetase (EC 6.3.1.2), encoded by 300267.13.4580_18.peg.
- L-glutamine + H2O → L-glutamate + Ammonium in the cytosol. glutaminase (EC 1.4.1.13, 1.4.7.1, 3.5.1.2, 3.5.1.38, 4.3.3.6, 6.3.4.2, 6.3.5.2, 6.3.5.4, 6.3.5.5), encoded by 300267.13.1964.peg or 300267.13.513.peg or 300267.13.514.peg.
- L-glutamate + H+ → 4-Aminobutanoate + CO2 in the cytosol. Glutamate Decarboxylase (EC 4.1.1.15), encoded by g.231.peg.1030 or g.231.peg.3301.
- L-glutamate + H2O + NADP+ ⇌ 2-Oxoglutarate + H+ + NADPH + Ammonium in the cytosol. glutamate dehydrogenase (NADP) (EC 1.4.1.4), encoded by 300267.13.1811_8.peg.
- 2 L-glutamate + NADP+ ⇌ 2-Oxoglutarate + L-glutamine + H+ + NADPH in the cytosol. L-Glutamate:NADP+ oxidoreductase (transaminating) (EC 1.4.1.13), encoded by g.231.peg.3693 and g.231.peg.3047.
- 2-Oxoglutarate + L-glutamine + H+ + NADH → 2 L-glutamate + NAD+ in the cytosol. glutamate synthase (NADH2) (EC 1.4.1.13), encoded by 300267.13.4049_1.peg or 300267.13.4050_2.peg.
- L-glutamate ⇌ L-threo-3-Methylaspartate + H+ in the cytosol. Glutamate mutase, no gene assigned.
- L-threo-3-Methylaspartate + H+ → Mesaconate + Ammonium in the cytosol. Methylaspartase, no gene assigned.
- H2O + Mesaconate ⇌ (S)-Citramalate in the cytosol. Mesaconate hydratase, no gene assigned.
- 2-Oxoglutarate + L-glutamine + H+ + NADPH → 2 L-glutamate + NADP+ in the cytosol. glutamate synthase (NADPH) (EC 1.4.1.13), encoded by 300267.13.peg.4049 or 300267.13.peg.4050.
- 1-Pyrroline-5-carboxylate + 2 H2O + NAD+ → L-glutamate + H+ + NADH in the cytosol. 1-pyrroline-5-carboxylate dehydrogenase (EC 1.5.1.12), encoded by g.231.peg.428 or g.231.peg.286 or g.231.peg.179.
- L-Glutamate 5-semialdehyde + H2O + NAD+ → L-glutamate + 2 H+ + NADH in the cytosol. 1-pyrroline-5-carboxylate dehydrogenase (EC 1.5.1.12), encoded by g.231.peg.286 or g.231.peg.428 or g.231.peg.179.